# Benzoate degradation - Pseudomonas benzenivorans
KEGG pathway pbez00362
Organism: Pseudomonas benzenivorans (Prokaryotes > Bacteria > other Gammaproteobacteria > Pseudomonas)
The steps and any description are KEGG's general ones. This genome's genes are matched to them by orthology.
Only part of this genome's gene assignments is listed here.
Class: Metabolism > Xenobiotics biodegradation and metabolism

## Catechol ortho-cleavage, catechol => 3-oxoadipate (module M00568, complete in this genome)
(1) Catechol => cis,cis-Muconate. Catechol + Oxygen <=> cis,cis-Muconate (R00817, EC 1.13.11.1). Catalysed by catechol 1,2-dioxygenase: SBP02_06900.
(2) cis,cis-Muconate <=> (S)-5-Oxo-2,5-dihydrofuran-2-acetate. Reaction R06989.
(3) (S)-5-Oxo-2,5-dihydrofuran-2-acetate <=> 2-Oxo-2,3-dihydrofuran-5-acetate (R06990, EC 5.3.3.4). Catalysed by muconolactone D-isomerase: catC (SBP02_11645).
(4) 2-Oxo-2,3-dihydrofuran-5-acetate => 3-Oxoadipate. Reaction R02991.

## Further reactions
  Cyclohexane-1-carboxylate => trans-4-Hydroxycyclohexanecarboxylate. Cyclohexane-1-carboxylate + 2 Reduced ferredoxin + Oxygen + 2 H+ <=> trans-4-Hydroxycyclohexanecarboxylate + 2 Oxidized ferredoxin + H2O (R13327, EC 1.14.15.40). Catalysed by ferredoxin, 2Fe-2S: fdx (SBP02_04590).
  3-Oxoadipyl-CoA => Succinyl-CoA + Acetyl-CoA. Succinyl-CoA + Acetyl-CoA <=> CoA + 3-Oxoadipyl-CoA (R00829, EC 2.3.1.16, 2.3.1.174). Catalysed by acetyl-CoA acyltransferase: fadA (SBP02_12905); 3-oxoadipyl-CoA thiolase: pcaF (SBP02_11585).
  3-Hydroxypimeloyl-CoA => 3-Oxopimeloyl-CoA. 3-Hydroxypimeloyl-CoA + NAD+ <=> 3-Oxopimeloyl-CoA + NADH + H+ (R05305, EC 1.1.1.35). Catalysed by 3-hydroxyacyl-CoA dehydrogenase / enoyl-CoA hydratase / 3-hydroxybutyryl-CoA epimerase / enoyl-CoA isomerase: fadB (SBP02_12910); 3-hydroxyacyl-CoA dehydrogenase: SBP02_13955.
  3-Oxopimeloyl-CoA => Glutaryl-CoA. 3-Oxopimeloyl-CoA + CoA <=> Glutaryl-CoA + Acetyl-CoA (R05586, EC 2.3.1.16). Catalysed by acetyl-CoA acyltransferase: fadA.
  Crotonoyl-CoA => (S)-3-Hydroxybutanoyl-CoA. (S)-3-Hydroxybutanoyl-CoA <=> Crotonoyl-CoA + H2O (R03026, EC 4.2.1.17). Catalysed by 3-hydroxyacyl-CoA dehydrogenase / enoyl-CoA hydratase / 3-hydroxybutyryl-CoA epimerase / enoyl-CoA isomerase: fadB.
  Acetoacetyl-CoA => Acetyl-CoA. 2 Acetyl-CoA <=> CoA + Acetoacetyl-CoA (R00238, EC 2.3.1.16, 2.3.1.9). Catalysed by acetyl-CoA C-acetyltransferase: SBP02_03405, SBP02_10125; acetyl-CoA acyltransferase: fadA.
  Benzoate => (1R,6S)-1,6-Dihydroxycyclohexa-2,4-diene-1-carboxylate. Benzoate + NADH + H+ + Oxygen <=> (1R,6S)-1,6-Dihydroxycyclohexa-2,4-diene-1-carboxylate + NAD+ (R05621, EC 1.14.12.10). Catalysed by benzoate/toluate 1,2-dioxygenase subunit alpha: benA (SBP02_11675); benzoate/toluate 1,2-dioxygenase subunit beta: benB (SBP02_11670); benzoate/toluate 1,2-dioxygenase reductase component: benC (SBP02_11665).
  Benzoate => (1R,6S)-1,6-Dihydroxycyclohexa-2,4-diene-1-carboxylate. Benzoate + NADPH + H+ + Oxygen <=> (1R,6S)-1,6-Dihydroxycyclohexa-2,4-diene-1-carboxylate + NADP+ (R05622, EC 1.14.12.10). Catalysed by benzoate/toluate 1,2-dioxygenase subunit alpha: benA; benzoate/toluate 1,2-dioxygenase subunit beta: benB; benzoate/toluate 1,2-dioxygenase reductase component: benC.

## Modules complete in this genome
  Benzoate degradation, benzoate => catechol / methylbenzoate => methylcatechol (M00551)
  Catechol ortho-cleavage, catechol => 3-oxoadipate (M00568)
